Urate degradation in Sapajus apella

Class: Purine metabolism. Proteins placed by automatic annotation (unreviewed entries).

Sub-pathway: (S)-allantoin from urate
Step 1 of 3: factor independent urate hydroxylase (EC 1.7.3.3). Genes: LOC116563762 (A0A6J3JBV5)
  urate + O2 + H2O = 5-hydroxyisourate + H2O2 [RHEA:21368]
Step 3 of 3: 2-oxo-4-hydroxy-4-carboxy-5-ureidoimidazoline decarboxylase (EC 4.1.1.97). Genes: URAD (A0A6J3J5X8)
  5-hydroxy-2-oxo-4-ureido-2,5-dihydro-1H-imidazole-5-carboxylate + H(+) = (S)-allantoin + CO2 [RHEA:26301]
